# LOC103864462 targets

Organism: Brassica rapa
Source: PlantRegMap
Method: promoter motif matches that lie in conserved elements or pass the FunTFBS conservation filter

Targets with a functional binding site (FunTFBS) (125):
LOC103862306, LOC103862122, LOC103837738, LOC103856991, LOC103872811, LOC103831045, LOC103828961, LOC103837735, LOC103844602, LOC103845143, LOC103829602, LOC103827508, LOC103867571, LOC103868701, LOC103856351, LOC103866623, LOC103858083, LOC103855172, LOC103830560, LOC103840802, LOC103875054, LOC103829223, LOC103840238, LOC103849484, LOC103832563,
LOC103864006, LOC103853973, LOC103838394, LOC103844985, LOC103846980, LOC103855962, LOC103865496, LOC103869669, LOC103868205, LOC103849243, LOC103873509, LOC103846395, LOC103855845, LOC103864319, LOC103832835, LOC103859180, LOC103828653, LOC103831046, LOC103862920, LOC103855689, LOC103842477, LOC103849162, LOC103846936, LOC103867356, LOC103852970,
LOC103828962, LOC103870083, LOC103856520, LOC103848352, LOC103849062, LOC103869332, LOC103857775, LOC103863673, LOC103844603, LOC103871578, LOC103841287, LOC103839968, LOC103863615, LOC103865941, LOC103857280, LOC103872938, LOC103832308, LOC103866186, TRNAV-UAC, LOC103834240, LOC103832595, LOC103871046, LOC103849253, LOC103851571, LOC103832804,
LOC103868963, LOC103871274, LOC103862240, LOC103863026, LOC103829790, LOC103866792, LOC103874821, LOC103862123, LOC103844644, LOC103856952, LOC103862431, LOC103837227, LOC103859138, LOC103867900, LOC103864462, LOC103836739, LOC103871569, LOC103856107, LOC103859719, LOC103850744, LOC103873001, LOC103861564, LOC103866031, LOC103841396, LOC103829453,
LOC103869200, LOC103846117, LOC103849031, LOC103858470, LOC103865593, LOC103872336, LOC103848973, LOC103875460, LOC103840431, LOC103871047, LOC103847008, LOC103836574, LOC103834039, LOC103854898, LOC103866896, LOC103835366, LOC103833310, LOC103843974, LOC103828538, LOC103833650, LOC103845885, LOC103854427, LOC103858828, LOC103836841, LOC103843972

Targets with a motif in a conserved element (501):
LOC103836907, LOC103862248, LOC103831909, LOC103850445, LOC103859101, LOC103840737, LOC103846584, LOC103866455, LOC103850573, LOC103857182, LOC103844309, LOC103843515, LOC103830654, LOC103856249, LOC103845221, LOC103842798, LOC103871620, LOC103831682, TRNAL-UAG, LOC103865891, LOC103840453, LOC103863465, LOC103845218, LOC103866190, LOC103837581,
LOC103841754, LOC103866772, LOC103852146, LOC103833790, LOC103869699, LOC103832352, LOC103869034, LOC103859582, LOC103831648, LOC103858979, LOC103841935, LOC103875416, LOC103837876, LOC103854302, LOC103867189, LOC103870585, TRNAT-CGU, LOC103831911, LOC103865598, LOC103875379, LOC103837667, LOC103842508, LOC103870376, LOC103869925, LOC103870810,
LOC103830618, LOC103847074, LOC103856148, LOC103870530, LOC103867673, LOC103830171, LOC103859288, LOC103827533, LOC103873205, LOC103857899, LOC103836277, LOC103828120, LOC103867060, LOC103867094, LOC103865796, LOC103858031, LOC103859543, LOC103834112, LOC103828547, LOC103850296, LOC103875259, LOC103847713, LOC103843266, LOC103859388, LOC103837511,
LOC103844092, LOC103842541, LOC103865564, LOC103834920, LOC103874931, LOC103851837, LOC103872745, LOC103875260, LOC103841933, LOC103859287, LOC103844400, LOC103860037, LOC103857842, LOC103855407, LOC103872090, LOC103844555, LOC103841767, LOC103872226, LOC103850040, LOC103835638, LOC103855932, LOC103833166, LOC103854273, LOC103854863, LOC103865678,
LOC103871453, LOC103870533, LOC103841732, LOC103851319, LOC103861927, LOC103864270, LOC103835831, LOC103854936, LOC103834253, LOC103866931, LOC103841818, LOC103845395, LOC103852551, LOC103871124, LOC103868387, LOC103833159, LOC103857924, LOC103874525, LOC103836086, LOC103839629, LOC103846490, LOC103856790, LOC103855618, LOC103859054, LOC103833928,
LOC103863315, LOC103840704, LOC103835853, LOC103842852, LOC103846018, LOC103861811, LOC103852899, LOC103847175, TRNAP-UGG, LOC103846293, LOC103853336, LOC103830281, LOC103837871, LOC103854110, LOC103855693, LOC103844290, LOC103839991, LOC103867058, LOC103874539, LOC103853240, LOC103856771, LOC103874540, LOC103857890, LOC103845179, LOC103830175,
LOC103851184, LOC103863414, LOC103863193, LOC103836952, LOC103850572, LOC103849727, LOC103833347, LOC103831542, LOC103847073, LOC103831053, LOC103845247, LOC103833851, LOC103840922, LOC103865268, LOC103844091, LOC103847824, LOC103871753, LOC103830397, LOC103854862, LOC103847670, LOC103866774, LOC103861118, LOC103850074, LOC103846760, LOC103856609,
TRNAM-CAU, LOC103850401, LOC103856886, LOC103872735, LOC103845047, LOC103853088, LOC103864713, LOC103841689, LOC103828213, LOC103860395, LOC103867183, LOC103859808, LOC103871464, LOC103829527, LOC103873515, LOC103856545, LOC103841926, LOC103870808, LOC103846875, LOC103834101, LOC103836259, LOC103842324, LOC103850798, LOC103832088, LOC103851838,
LOC103858891, LOC103838351, LOC103843559, TRNAL-CAG, LOC103836810, LOC103842799, LOC103843434, LOC103864256, LOC103828594, LOC103854935, LOC103837662, LOC103828558, TRNAK-UUU, LOC103867674, TRNAA-UGC, LOC103835288, LOC103851385, LOC103859699, LOC103829989, LOC103874210, LOC103844232, LOC103844310, LOC103861508, LOC103835172, LOC103865050,
LOC103847028, LOC103848644, LOC103862642, LOC103872435, LOC103831830, LOC103835365, LOC103858885, LOC103828434, LOC103832737, LOC103838449, LOC103833076, LOC103833981, LOC103853005, LOC103857494, LOC103839604, MIR5725, LOC103862267, LOC103863469, LOC103845111, LOC103855408, LOC103852676, LOC103840571, LOC103856784, LOC103870843, LOC103846843,
LOC103871109, LOC103858432, LOC103832101, LOC103870251, TRNAP-CGG, LOC103863416, LOC103859044, LOC103845911, LOC103838240, LOC103849740, LOC103846533, LOC103846511, LOC103855617, LOC103846587, LOC103833957, LOC103833739, LOC103863418, LOC103869713, LOC103831704, LOC103843500, LOC103846694, LOC103855939, LOC103868409, LOC103828324, TRNAV-AAC,
LOC103857402, LOC103868649, LOC103858831, LOC103855151, LOC103830295, LOC103843218, LOC103869515, LOC103865109, LOC103858123, LOC103831683, LOC103834543, LOC103865677, LOC103855136, LOC103841163, LOC103858887, LOC103829151, LOC103842775, LOC103835171, LOC103842269, TRNAG-CCC, LOC103847841, LOC103868237, LOC103852907, LOC103842304, LOC103870842,
LOC103836481, LOC103860617, LOC103855791, LOC103843649, LOC103847133, LOC103866286, LOC103854940, LOC103836506, LOC103867074, LOC103832353, LOC103854751, LOC103862295, LOC103868849, LOC103842930, LOC103857802, LOC103846822, LOC103861891, LOC103870791, LOC103870346, LOC103870046, LOC103843674, LOC103870895, LOC103858142, LOC103871200, LOC103835351,
LOC103863384, TRNAC-GCA, LOC103867468, LOC103862749, LOC103866930, LOC103855458, LOC103857919, LOC103871895, LOC103875164, LOC103855197, LOC103836454, LOC103849057, LOC103864288, LOC103857823, LOC103850250, LOC103855637, LOC103836400, LOC103865588, LOC103851032, LOC103867230, LOC103855195, LOC103855122, LOC103860642, LOC103855991, LOC103843002,
LOC103837391, LOC103858978, LOC103831544, LOC103872404, LOC103842980, LOC103836508, LOC103865589, LOC103845888, LOC103836260, LOC103843859, LOC103845023, LOC103841150, LOC103844401, LOC103870277, LOC103838299, LOC103857198, LOC103856074, LOC103874147, LOC103849483, LOC103831997, LOC103856556, LOC103863272, LOC103828105, LOC103842112, LOC103832342,
LOC103864688, LOC103849732, LOC103859547, LOC103872275, LOC103868560, LOC103860007, LOC103856042, LOC103864263, LOC103831268, LOC103864187, LOC103845260, LOC103844289, LOC103867877, LOC103845248, LOC103836910, LOC103846109, LOC103861041, LOC103861136, LOC103859047, LOC103864265, LOC103847119, LOC103848933, LOC103832065, LOC103870658, LOC103855154,
LOC103845623, LOC103832807, LOC103837332, LOC103833912, LOC103854661, LOC103863397, LOC103849071, LOC103874316, LOC103829841, LOC103860999, LOC103866828, LOC103842904, LOC103848014, LOC103873224, LOC103828592, LOC103851714, LOC103866674, LOC103862049, LOC103864699, LOC103848046, LOC103851754, LOC103832772, LOC103842484, LOC103839511, LOC103862978,
LOC103866360, LOC103840372, LOC103873006, LOC103827626, LOC103836629, LOC103846909, LOC103874297, LOC103832474, LOC103869412, LOC103871481, LOC103828929, LOC103832333, LOC103840371, LOC103837669, LOC103871526, LOC103841916, LOC103834158, LOC103866932, LOC103873726, LOC103867175, LOC103850415, LOC103871110, LOC103857686, LOC103874221, LOC103866282,
LOC103843464, TRNAE-UUC, LOC103862748, LOC103847555, LOC103863604, LOC103869980, LOC103863507, LOC103850575, LOC103855031, LOC103874198, LOC103849145, LOC103862412, LOC103860058, LOC103870778, LOC103838297, LOC103859706, LOC103871628, LOC103865520, LOC103870064, LOC103858854, LOC103858115, LOC103866694, LOC103855984, LOC103844558, LOC103834111,
LOC103839780, LOC103843816, LOC103855704, LOC103855455, LOC103866543, LOC103860312, LOC103857776, LOC103849312, LOC103831868, LOC103835676, LOC103867948, LOC103861294, LOC103866388, LOC103855131, LOC103866448, LOC103838115, LOC103828051, LOC103866106, LOC103847360, LOC103867334, LOC103866742, LOC103859596, LOC103865658, LOC103856943, LOC103838116,
LOC103847296

Product: ethylene-responsive transcription factor ERF008
